Acetyl-CoA biosynthesis in Bowdeniella nasicola

Class: Metabolic intermediate biosynthesis. Proteins placed by automatic annotation (unreviewed entries).

Sub-pathway: acetyl-CoA from acetate
Step 1 of 2: acetate kinase (EC 2.7.2.1). Genes: ackA (SAMN02910418_00991, A0A1H3YUP8), ackA (BSZ39_04325, A0A1Q5Q3H8)
  acetate + ATP = acetyl phosphate + ADP [RHEA:11352]
Step 2 of 2: phosphate acetyltransferase (EC 2.3.1.8). Genes: SAMN02910418_00992 (A0A1H3YTF2), BSZ39_04320 (A0A1Q5Q3L3)
  acetyl-CoA + phosphate = acetyl phosphate + CoA [RHEA:19521]
